Cell wall polysaccharide biosynthesis in Gordonia iterans

Class: Cell wall biogenesis. Proteins placed by automatic annotation (unreviewed entries).

Other members. Genes: C6V83_02240 (A0A2S0KJS3)
